Organism: Drosophila melanogaster

Inferred computationally, by protein orthology, from the curated human pathway; names of forms and residue numbers follow that pathway's proteins.

Steps in order:

Reaction 1: ATM binds PEX5
Inputs: Pex5 + tefu
Outputs: ATM:PEX5
Takes place in: cytosol
Where:
  ATM:PEX5 = complex of Pex5, tefu
PMID: 27068951, 26344566
Leads to: step 2

Reaction 2: ATM:PEX5 translocates from cytosol to peroxisomal membrane
Inputs: ATM:PEX5 [cytosol]
Outputs: ATM:PEX5 [peroxisomal membrane]
PMID: 26344566
Leads to: step 3

Reaction 3: ATM:PEX5 binds ATM
Inputs: ATM:PEX5 [peroxisomal membrane] + tefu [peroxisomal matrix]
Outputs: ATM dimer:PEX5 [peroxisomal membrane]
Positive regulators: ROS [cytosol]
Where:
  ATM dimer:PEX5 = complex of ATM:PEX5, tefu
  ROS = reactive oxygen species
PMID: 20966255
Leads to: step 4

Reaction 4: ATM dimer:PEX5 phosphorylates PEX5
Inputs: ATM dimer:PEX5
Outputs: ATM dimer:p-PEX5
Takes place in: peroxisomal membrane
Where:
  ATM dimer:p-PEX5 = complex of tefu, ATM:p-PEX5
  ATM:p-PEX5 = complex of p-PEX5, tefu
  p-PEX5: with O-phospho-L-serine at 141
PMID: 26344566
Leads to: step 5

Reaction 5: ATM dimer:p-PEX5 ubiquitinates to form ATM dimer:Ub-p-PEX5
Inputs: ATM dimer:p-PEX5 [peroxisomal membrane] + ubiquitin [cytosol]
Outputs: ATM dimer:Ub-p-PEX5 [peroxisomal membrane]
Where:
  ubiquitin = any of UBI-P63E 12 (RpL40), Ubi-p5E(1-76), UBI-P63E 1, UBI-P63E 2, UBI-P63E 3, UBI-P63E 11 (RpS27A), RpS27A(77-152)
  ATM dimer:Ub-p-PEX5 = complex of tefu, ATM:Ub-p-PEX5
  ATM:Ub-p-PEX5 = complex of phospho-Pex5, tefu
  phospho-Pex5: with O-phospho-L-serine at 141, ubiquitinylated lysine at 209
PMID: 26344566
Leads to: step 8, step 6

Reaction 6: USP30 binds ATM dimer:Ub-p-PEX5
Inputs: ATM dimer:Ub-p-PEX5 + USP30
Outputs: ATM dimer:Ub-p-PEX5:USP30
Takes place in: peroxisomal membrane
Where:
  ATM dimer:Ub-p-PEX5:USP30 = complex of ATM dimer:Ub-p-PEX5, USP30
PMID: 31131315, 30700497, 31356149
Leads to: step 7

Reaction 7: USP30 deubiquitinates ATM dimer:Ub-p-PEX5
Inputs: ATM dimer:Ub-p-PEX5:USP30 [peroxisomal membrane] + H2O [cytosol]
Outputs: ATM dimer:p-PEX5 [peroxisomal membrane] + ubiquitin [cytosol]
Catalyst: ATM dimer:Ub-p-PEX5:USP30 [peroxisomal membrane], deubiquitinase activity (active unit: USP30)
PMID: 31131315, 30700497, 31356149
Leads to: step 5

Reaction 8: SQSTM1 binds ATM dimer:Ub-p-PEX5
Inputs: SQSTM1 (ref(2)P) [cytosol] + ATM dimer:Ub-p-PEX5 [peroxisomal membrane]
Outputs: ATM dimer:Ub-p-PEX5:SQSTM1 [peroxisomal membrane]
Where:
  ATM dimer:Ub-p-PEX5:SQSTM1 = complex of SQSTM1 (ref(2)P), ATM dimer:Ub-p-PEX5
PMID: 26344566

Participating genes (8): Pex5, RpL40, RpS27A, Ubi-p5E, Ubi-p63E, Usp30, ref(2)P, tefu

Pathway: Pexophagy
Reactome R-DME-9664873; GO: pexophagy (GO:0000425)

Parent pathway: Selective autophagy

PMID: 27068951